A KEGG organism pathway
Organism: Globicephala melas (long-finned pilot whale) (Eukaryotes > Animals > Mammals > Artiodactyla)
The steps and any description are KEGG's general ones. This genome's genes are matched to them by orthology.

[Interactions and regulation (reference wiring, genes placed by orthology)]
* CDH1 activates CTNNB1.
* CTNNB1 is linked to CTNNA2/CTNNA3/CTNNA1 and ARHGAP10 (relation type not given).
* ARHGAP10 activates ACTG1/ACTB/115856409 [ACTB_G1].
* CBL ubiquitinates MET.
* MET phosphorylates GAB1.
* GAB1 activates PIK3R1 group (PIK3R1, PIK3R3, PIK3R2, PIK3CA, PIK3CB, PIK3CD) and CRKL/CRK.
* PIK3R1 group activates CDC42.
* CDC42 activates WASL.
* WASL activates ACTR2 group (ACTR2, ACTR3, ACTR3B, ARPC5, ARPC4, ARPC1B, ARPC1A, ARPC2, 115859105 [ARPC5], 115855267 [ARPC3]).
* ACTR2 group activates ACTG1/ACTB/115856409 [ACTB_G1].
* CRKL/CRK activates DOCK1.
* DOCK1 activates RAC1.
* RAC1 activates WASF1/WASF2.
* WASF1/WASF2 activates ACTR2 group.
* SRC activates CTTN/HCLS1 and PTK2.
* CTTN/HCLS1 activates DNM1/DNM3/DNM2.
* PTK2 activates BCAR1.
* BCAR1 phosphorylates PXN.
* PXN activates ACTG1/ACTB/115856409 [ACTB_G1].
* FN1 activates ITGA5/ITGB1.
* ITGA5/ITGB1 activates ILK/132596496 [ILK].
* ILK/132596496 [ILK] phosphorylates PXN.
* ARHGEF26 activates RHOG/115849485 [RHOG].
* RHOG/115849485 [RHOG] activates ELMO1/ELMO2/ELMO3.
* ELMO1/ELMO2/ELMO3 activates DOCK1.
* RHOA activates ACTG1/ACTB/115856409 [ACTB_G1].
* VCL activates ACTG1/ACTB/115856409 [ACTB_G1].

[Genes]
* PIK3CA (115856680): (RefSeq) phosphatidylinositol 4,5-bisphosphate 3-kinase catalytic subunit alpha isoform [K00922; EC 2.7.1.153]
* PIK3CB (115862047): (RefSeq) phosphatidylinositol 4,5-bisphosphate 3-kinase catalytic subunit beta isoform isoform X1 [K00922; EC 2.7.1.153]
* PIK3CD (115864996): (RefSeq) phosphatidylinositol 4,5-bisphosphate 3-kinase catalytic subunit delta isoform isoform X1 [K00922; EC 2.7.1.153]
* DNM1 (115854427): (RefSeq) dynamin-1 isoform X3 [K01528; EC 3.6.5.5]
* DNM3 (115863044): (RefSeq) dynamin-3 isoform X6 [K01528; EC 3.6.5.5]
* CTNNB1 (115846904): catenin beta 1 [K02105]
* PIK3R1 (115846155): (RefSeq) phosphatidylinositol 3-kinase regulatory subunit alpha isoform X1 [K02649]
* PIK3R3 (115860360): (RefSeq) phosphatidylinositol 3-kinase regulatory subunit gamma isoform X1 [K02649]
* PIK3R2 (115865378): (RefSeq) phosphatidylinositol 3-kinase regulatory subunit beta isoform X1 [K02649]
* RAC1 (115846836): (RefSeq) ras-related C3 botulinum toxin substrate 1 [K04392]
* CDC42 (115863100): (RefSeq) cell division control protein 42 homolog isoform X1 [K04393]
* CRKL (115841921): C-crk adapter molecule crk [K04438]
* CRK (115855996): C-crk adapter molecule crk [K04438]
* RHOA (115858857): (RefSeq) transforming protein RhoA [K04513]
* CLTA (115867851): (RefSeq) clathrin light chain A isoform X9 [K04644]
* CLTB (115847232): (RefSeq) clathrin light chain B isoform X2 [K04645]
* CLTC (115866352): (RefSeq) clathrin heavy chain 1 isoform X1 [K04646]
* CBL (115843274): (RefSeq) E3 ubiquitin-protein ligase CBL isoform X2 [K04707; EC 2.3.2.27]
* MET (115853870): proto-oncogene tyrosine-protein kinase Met [K05099; EC 2.7.10.1]
* CDH1 (115856898): cadherin 1, type 1, E-cadherin [K05689]
* CTNNA2 (115842527): catenin alpha [K05691]
* CTNNA3 (115856285): catenin alpha [K05691]
* CTNNA1 (115860067): catenin alpha [K05691]
* ACTG1 (115845336): actin beta/gamma 1 [K05692]
* ACTB (115847114): actin beta/gamma 1 [K05692]
* 115856409: actin beta/gamma 1 [K05692]
* VCL (115856396): vinculin [K05700]
* SRC (115839255): (RefSeq) proto-oncogene tyrosine-protein kinase Src isoform X3 [K05704; EC 2.7.10.2]
* FN1 (115851043): (RefSeq) fibronectin [K05717]
* ITGB1 (115842272): (RefSeq) integrin beta-1 [K05719]
* PTK2 (115863277): focal adhesion kinase 1 [K05725; EC 2.7.10.2]
* BCAR1 (115856806): breast cancer anti-estrogen resistance 1 [K05726]
* WASF2 (115861795): WAS protein family, member 2 [K05748]
* WASF1 (115866933): WAS protein family, member 1 [K05753]
* ARPC5 (115848441): (RefSeq) actin-related protein 2/3 complex subunit 5 [K05754]
* 115859105: actin-related protein 2/3 complex subunit 5-like protein [K05754]
* ARPC4 (115844057): (RefSeq) actin-related protein 2/3 complex subunit 4 [K05755]
* 115855267: actin-related protein 2/3 complex subunit 3 isoform X4 [K05756]
* ARPC1B (115846806): (RefSeq) actin-related protein 2/3 complex subunit 1B [K05757]
* ARPC1A (115846807): (RefSeq) actin-related protein 2/3 complex subunit 1A [K05757]
* ARPC2 (115849588): (RefSeq) actin-related protein 2/3 complex subunit 2 [K05758]
* PXN (115855358): paxillin [K05760]
* CTTN (115840403): (RefSeq) src substrate cortactin isoform X1 [K06106]
* HCLS1 (115854092): (RefSeq) hematopoietic lineage cell-specific protein [K06106]
* ILK (115839514): integrin-linked kinase [K06272; EC 2.7.11.1]
* 132596496: integrin-linked kinase [K06272; EC 2.7.11.1]
* CAV1 (115853867): (RefSeq) caveolin-1 isoform X1 [K06278]
* SHC1 (115844713): SHC-transforming protein 1 [K06279]
* ITGA5 (115858640): integrin alpha 5 [K06484]
* RHOG (115839486): Ras homolog gene family, member G [K07863]
* 115849485: Ras homolog gene family, member G [K07863]
* GAB1 (115864444): GRB2-associated-binding protein 1 [K09593]
* ELMO1 (115853836): engulfment and cell motility protein 1 [K12366]
* CAV2 (115853868): (RefSeq) caveolin-2 [K12958]
* CAV3 (115844079): (RefSeq) caveolin-3 [K12959]
* DOCK1 (115839837): (RefSeq) dedicator of cytokinesis protein 1 isoform X1 [K13708]
* MAD2L2 (115864593): mitotic spindle assembly checkpoint protein MAD2B [K13728]
* ARHGAP10 (115864467): (RefSeq) rho GTPase-activating protein 10 isoform X1 [K13736]
* SEPTIN1 (115861198): septin 1 [K13737]
* CD2AP (115860618): (RefSeq) CD2-associated protein isoform X1 [K13738]
* ARHGEF26 (115846142): (RefSeq) rho guanine nucleotide exchange factor 26 [K13744]
* SEPTIN9 (115842670): septin 3/9/12 [K16938]
* SEPTIN3 (115852726): septin 3/9/12 [K16938]
* SEPTIN12 (115867609): septin 3/9/12 [K16938]
* SEPTIN6 (115848979): septin 6/8/11 [K16939]
* SEPTIN8 (115860145): septin 6/8/11 [K16939]
* SEPTIN11 (115864353): septin 6/8/11 [K16939]
* SEPTIN2 (115849250): (RefSeq) septin-2 [K16942]
* ACTR2 (115864040): (RefSeq) actin-related protein 2 isoform X2 [K17260]
* SHC2 (115846651): SHC-transforming protein 2 [K17447]
* SHC3 (115840072): SHC-transforming protein 3 [K17448]
* SHC4 (115845068): SHC-transforming protein 4 [K17449]
* ACTR3 (115845690): (RefSeq) actin-related protein 3 [K18584]
* ACTR3B (115851884): (RefSeq) actin-related protein 3B isoform X1 [K18584]
* ELMO2 (115848215): engulfment and cell motility protein 2 [K18985]
* ELMO3 (115856948): engulfment and cell motility protein 3 [K19241]
* DNM2 (115865202): (RefSeq) dynamin-2 isoform X3 [K23484; EC 3.6.5.5]
* WASL (115853898): (RefSeq) actin nucleation-promoting factor WASL isoform X2 [K23612]

The pathway described above: Bacterial invasion of epithelial cells - Globicephala melas (long-finned pilot whale)
KEGG pathway gmf05100
Class: Human Diseases > Infectious disease: bacterial

Many pathogenic bacteria can invade phagocytic and non-phagocytic cells and colonize them intracellularly, then become disseminated to other cells. Invasive bacteria induce their own uptake by non-phagocytic host cells (e.g. epithelial cells) using two mechanisms referred to as zipper model and trigger model. Listeria, Staphylococcus, Streptococcus, and Yersinia are examples of bacteria that enter using the zipper model. These bacteria express proteins on their surfaces that interact with cellular receptors, initiating signalling cascades that result in close apposition of the cellular membrane around the entering bacteria. Shigella and Salmonella are the examples of bacteria entering cells using the trigger model. These bacteria use type III secretion systems to inject protein effectors that interact with the actin cytoskeleton.
